Organism: Schaalia turicensis ACS-279-V-Col4. Proteins placed by automatic annotation (unreviewed entries).

Sub-pathway: phenylpyruvate from prephenate
Step 1 of 1: prephenate dehydratase (EC 4.2.1.51). Genes: pheA (HMPREF9241_00331, K0YVV0)
  prephenate + H(+) = 3-phenylpyruvate + CO2 + H2O [RHEA:21648]

Pathway: L-phenylalanine biosynthesis (amino-acid biosynthesis) in Schaalia turicensis ACS-279-V-Col4.
